# Photosynthesis > photophosphorylation > photosystem II > photosynthetic acclimation > non-photochemical quenching (NPQ) > qE/qZ-type quenching > regulatory protein (NPQ7)

Organism: Glycine max
Source: MapMan bin assignment (MapMan store resource 533)

Genes assigned to this bin (2):
- LOC100499897 (Ycf20 domain-containing protein)
- LOC100814758 (ycf20-like protein-like)

Identifier: 1.1.1.5.3.1.8
Parent bin: Photosynthesis > photophosphorylation > photosystem II > photosynthetic acclimation > non-photochemical quenching (NPQ) > qE/qZ-type quenching
